Glycerophospholipid metabolism in Oceanobacillus damuensis PT 20
Subsystem of EMBL GEMs Oceanobacillus damuensis PT 20, a genome-scale metabolic model of Oceanobacillus damuensis PT 20. It holds 84 reactions and 10 genes.
The model file names no subsystems; reactions are grouped by the subsystem or pathway that their identifiers have in BiGG, VMH, KEGG or MetaCyc, so a group may be only a fragment of its pathway.

reaction | equation | compartment | EC | gene rule | PMID
ACPPAT120: Acyl-(acyl carrier protein):phosphate acyltransferase (C12:0) | Dodecanoyl-ACP (n-C12:0ACP) + H+ + Phosphate → Acyl carrier protein + Dodecanoly-phosphate (n-C12:0) | cytosol | - | WP_067729314.1 | -
APG3PAT120: Acyl-phosphate:glycerol-3-phosphate acyltransferase (C12:0) | Dodecanoly-phosphate (n-C12:0) + Glycerol 3-phosphate → 1-dodecanoyl-sn-glycerol 3-phosphate + H+ + Phosphate | cytosol | - | WP_067730309.1 | -
AGPAT120: 1-tetradecanoyl-sn-glycerol 3-phosphate O-acyltransferase (n-C12:0) | 1-dodecanoyl-sn-glycerol 3-phosphate + Dodecanoyl-ACP (n-C12:0ACP) → Acyl carrier protein + 1,2-didodecanoyl-sn-glycerol 3-phosphate | cytosol | 2.3.1.51 | - | -
DASYN120: CDP-diacylglycerol synthetase (n-C12:0) | CTP + H+ + 1,2-didodecanoyl-sn-glycerol 3-phosphate → CDP-1,2-didodecanoylglycerol + Diphosphate | cytosol | 2.7.7.41 | WP_067730542.1 | -
PGSA120: Phosphatidylglycerol synthase (n-C12:0) | CDP-1,2-didodecanoylglycerol + Glycerol 3-phosphate → CMP + H+ + Phosphatidylglycerophosphate (didodecanoyl, n-C12:0) | cytosol | 2.7.8.5 | - | -
ACPPAT140: Acyl-(acyl carrier protein):phosphate acyltransferase (C14:0) | H+ + Myristoyl-ACP (n-C14:0ACP) + Phosphate → Acyl carrier protein + Tetradecanoyl-phosphate (n-C14:0) | cytosol | - | WP_067729314.1 | -
APG3PAT140: Acyl-phosphate:glycerol-3-phosphate acyltransferase (C14:0) | Glycerol 3-phosphate + Tetradecanoyl-phosphate (n-C14:0) → 1-tetradecanoyl-sn-glycerol 3-phosphate + H+ + Phosphate | cytosol | - | WP_067730309.1 | -
AGPAT140: 1-tetradecanoyl-sn-glycerol 3-phosphate O-acyltransferase (n-C14:0) | 1-tetradecanoyl-sn-glycerol 3-phosphate + Myristoyl-ACP (n-C14:0ACP) → Acyl carrier protein + 1,2-ditetradecanoyl-sn-glycerol 3-phosphate | cytosol | 2.3.1.51 | - | -
DASYN140: CDP-diacylglycerol synthetase (n-C14:0) | CTP + H+ + 1,2-ditetradecanoyl-sn-glycerol 3-phosphate → CDP-1,2-ditetradecanoylglycerol + Diphosphate | cytosol | 2.7.7.41 | WP_067730542.1 | -
PGSA140: Phosphatidylglycerol synthase (n-C14:0) | CDP-1,2-ditetradecanoylglycerol + Glycerol 3-phosphate → CMP + H+ + Phosphatidylglycerophosphate (ditetradecanoyl, n-C14:0) | cytosol | - | - | -
ACPPAT141: Acyl-(acyl carrier protein):phosphate acyltransferase (C14:1) | H+ + Phosphate + Cis-tetradec-7-enoyl-[acyl-carrier protein] (n-C14:1) → Acyl carrier protein + Tetradecanoyl-phosphate (n-C14:1) | cytosol | - | WP_067729314.1 | -
APG3PAT141: Acyl-phosphate:glycerol-3-phosphate acyltransferase (C14:1) | Glycerol 3-phosphate + Tetradecanoyl-phosphate (n-C14:1) → 1-tetradec-7-enoyl-sn-glycerol 3-phosphate + H+ + Phosphate | cytosol | - | WP_067730309.1 | -
AGPAT141: 1-tetradec-7-enoyl-sn-glycerol 3-phosphate O-acyltransferase (n-C14:1) | 1-tetradec-7-enoyl-sn-glycerol 3-phosphate + Cis-tetradec-7-enoyl-[acyl-carrier protein] (n-C14:1) → Acyl carrier protein + 1,2-ditetradec-7-enoyl-sn-glycerol 3-phosphate | cytosol | 2.3.1.51 | - | -
ACPPAT160: Acyl-(acyl carrier protein):phosphate acyltransferase (C16:0) | H+ + Palmitoyl-ACP (n-C16:0ACP) + Phosphate → Acyl carrier protein + Hexadecanoyl-phosphate (n-C16:0) | cytosol | - | WP_067729314.1 | -
APG3PAT160: Acyl-phosphate:glycerol-3-phosphate acyltransferase (C16:0) | Glycerol 3-phosphate + Hexadecanoyl-phosphate (n-C16:0) → 1-hexadecanoyl-sn-glycerol 3-phosphate + H+ + Phosphate | cytosol | - | WP_067730309.1 | -
AGPAT160: 1-hexadecanoyl-sn-glycerol 3-phosphate O-acyltransferase (n-C16:0) | 1-hexadecanoyl-sn-glycerol 3-phosphate + Palmitoyl-ACP (n-C16:0ACP) → Acyl carrier protein + 1,2-dihexadecanoyl-sn-glycerol 3-phosphate | cytosol | 2.3.1.51 | WP_067725421.1 | -
DASYN160: CDP-diacylglycerol synthetase (n-C16:0) | CTP + H+ + 1,2-dihexadecanoyl-sn-glycerol 3-phosphate → CDP-1,2-dihexadecanoylglycerol + Diphosphate | cytosol | 2.7.7.41 | WP_067730542.1 | -
PSSA160: Phosphatidylserine syntase (n-C16:0) | CDP-1,2-dihexadecanoylglycerol + L-Serine → CMP + H+ + Phosphatidylserine (dihexadecanoyl, n-C16:0) | cytosol | 2.7.8.8 | - | -
PSD160: Phosphatidylserine decarboxylase (n-C16:0) | H+ + Phosphatidylserine (dihexadecanoyl, n-C16:0) → CO2 + Phosphatidylethanolamine (dihexadecanoyl, n-C16:0) | cytosol | 4.1.1.65 | - | -
ACPPAT161: Acyl-(acyl carrier protein):phosphate acyltransferase (C16:1) | H+ + Cis-hexadec-9-enoyl-[acyl-carrier protein] (n-C16:1) + Phosphate → Acyl carrier protein + Hexadecanoyl-phosphate (n-C16:1) | cytosol | - | WP_067729314.1 | -
APG3PAT161: Acyl-phosphate:glycerol-3-phosphate acyltransferase (C16:1) | Glycerol 3-phosphate + Hexadecanoyl-phosphate (n-C16:1) → 1-hexadec-9-enoyl-sn-glycerol 3-phosphate + H+ + Phosphate | cytosol | - | WP_067730309.1 | -
AGPAT161: 1-hexadec-7-enoyl-sn-glycerol 3-phosphate O-acyltransferase (n-C16:1) | 1-hexadec-9-enoyl-sn-glycerol 3-phosphate + Cis-hexadec-9-enoyl-[acyl-carrier protein] (n-C16:1) → Acyl carrier protein + 1,2-dihexadec-9-enoyl-sn-glycerol 3-phosphate | cytosol | 2.3.1.51 | WP_067725421.1 | -
ACPPAT180: Acyl-(acyl carrier protein):phosphate acyltransferase (C18:0) | H+ + Octadecanoyl-ACP (n-C18:0ACP) + Phosphate → Acyl carrier protein + Octadecanoyl-phosphate (n-C18:0) | cytosol | - | WP_067729314.1 | -
APG3PAT180: Acyl-phosphate:glycerol-3-phosphate acyltransferase (C18:0) | Glycerol 3-phosphate + Octadecanoyl-phosphate (n-C18:0) → 1-octadecanoyl-sn-glycerol 3-phosphate + H+ + Phosphate | cytosol | - | WP_067730309.1 | -
AGPAT180: 1-octadecanoyl-sn-glycerol 3-phosphate O-acyltransferase (n-C18:0) | 1-octadecanoyl-sn-glycerol 3-phosphate + Octadecanoyl-ACP (n-C18:0ACP) → Acyl carrier protein + 1,2-dioctadecanoyl-sn-glycerol 3-phosphate | cytosol | 2.3.1.51 | WP_067725421.1 | -
DASYN180: CDP-diacylglycerol synthetase (n-C18:0) | CTP + H+ + 1,2-dioctadecanoyl-sn-glycerol 3-phosphate → CDP-1,2-dioctadecanoylglycerol + Diphosphate | cytosol | 2.7.7.41 | WP_067730542.1 | -
PGSA180: Phosphatidylglycerol synthase (n-C18:0) | CDP-1,2-dioctadecanoylglycerol + Glycerol 3-phosphate → CMP + H+ + Phosphatidylglycerophosphate (dioctadecanoyl, n-C18:0) | cytosol | 2.7.8.5 | - | -
ACPPAT181: Acyl-(acyl carrier protein):phosphate acyltransferase (C18:1) | H+ + Cis-octadec-11-enoyl-[acyl-carrier protein] (n-C18:1) + Phosphate → Acyl carrier protein + Octadecanoyl-phosphate (n-C18:1) | cytosol | - | WP_067729314.1 | -
APG3PAT181: Acyl-phosphate:glycerol-3-phosphate acyltransferase (C18:1) | Glycerol 3-phosphate + Octadecanoyl-phosphate (n-C18:1) → 1-octadec-11-enoyl-sn-glycerol 3-phosphate + H+ + Phosphate | cytosol | - | WP_067730309.1 | -
AGPAT181: 1-octadec-7-enoyl-sn-glycerol 3-phosphate O-acyltransferase (n-C18:1) | 1-octadec-11-enoyl-sn-glycerol 3-phosphate + Cis-octadec-11-enoyl-[acyl-carrier protein] (n-C18:1) → Acyl carrier protein + 1,2-dioctadec-11-enoyl-sn-glycerol 3-phosphate | cytosol | 2.3.1.51 | WP_067725421.1 | -
DASYN181: CDP-diacylglycerol synthetase (n-C18:1) | CTP + H+ + 1,2-dioctadec-11-enoyl-sn-glycerol 3-phosphate → CDP-1,2-dioctadec-11-enoylglycerol + Diphosphate | cytosol | 2.7.7.41 | WP_067730542.1 | -
PGSA181: Phosphatidylglycerol synthase (n-C18:1) | CDP-1,2-dioctadec-11-enoylglycerol + Glycerol 3-phosphate → CMP + H+ + Phosphatidylglycerophosphate (dioctadec-11-enoyl, n-C18:1) | cytosol | 2.7.8.5 | - | -
LPLIPAL2A120: Lysophospholipase L2 (2-acylglycerophosphotidate, n-C12:0) | 2-dodecanoyl-sn-glycerol 3-phosphate + H2O → Dodecanoate (n-C12:0) + Glycerol 3-phosphate + 2 H+ | cytosol | 3.1.1.5 | WP_067727160.1 | -
2AGPEAT120: 2-acyl-glycerophospho-ethanolamine acyltransferase (n-C12:0) | 2-Acyl-sn-glycero-3-phosphoethanolamine (n-C12:0) + ATP + Dodecanoate (n-C12:0) → AMP + Phosphatidylethanolamine (didodecanoyl, n-C12:0) + Diphosphate | cytosol | - | - | -
2AGPGAT120: 2-acyl-glycerophospho-glycerol acyltransferase (n-C12:0) | 2-Acyl-sn-glycero-3-phosphoglycerol (n-C12:0) + ATP + Dodecanoate (n-C12:0) → AMP + Phosphatidylglycerol (didodecanoyl, n-C12:0) + Diphosphate | cytosol | - | - | -
G3PAT120: Glycerol-3-phosphate acyltransferase (C12:0) | Dodecanoyl-ACP (n-C12:0ACP) + Glycerol 3-phosphate → 1-dodecanoyl-sn-glycerol 3-phosphate + Acyl carrier protein | cytosol | 2.3.1.15 | WP_067729314.1 | -
G3PAT140: Glycerol-3-phosphate acyltransferase (C14:0) | Glycerol 3-phosphate + Myristoyl-ACP (n-C14:0ACP) → 1-tetradecanoyl-sn-glycerol 3-phosphate + Acyl carrier protein | cytosol | 2.3.1.15 | WP_067729314.1 | -
G3PAT160: Glycerol-3-phosphate acyltransferase (C16:0) | Glycerol 3-phosphate + Palmitoyl-ACP (n-C16:0ACP) → 1-hexadecanoyl-sn-glycerol 3-phosphate + Acyl carrier protein | cytosol | 2.3.1.15 | WP_067729314.1 | -
G3PAT161: Glycerol-3-phosphate acyltransferase (C16:1) | Glycerol 3-phosphate + Cis-hexadec-9-enoyl-[acyl-carrier protein] (n-C16:1) → 1-hexadec-9-enoyl-sn-glycerol 3-phosphate + Acyl carrier protein | cytosol | 2.3.1.15 | WP_067729314.1 | -
G3PAT180: Glycerol-3-phosphate acyltransferase (C18:0) | Glycerol 3-phosphate + Octadecanoyl-ACP (n-C18:0ACP) → 1-octadecanoyl-sn-glycerol 3-phosphate + Acyl carrier protein | cytosol | 2.3.1.15 | WP_067729314.1 | -
G3PAT181: Glycerol-3-phosphate acyltransferase (C18:1) | Glycerol 3-phosphate + Cis-octadec-11-enoyl-[acyl-carrier protein] (n-C18:1) → 1-octadec-11-enoyl-sn-glycerol 3-phosphate + Acyl carrier protein | cytosol | 2.3.1.15 | WP_067729314.1 | -
G3PD1: Glycerol-3-phosphate dehydrogenase (NAD) | Glycerol 3-phosphate + NAD+ ⇌ Dihydroxyacetone phosphate + H+ + NADH | cytosol | 1.1.1.94 | WP_067725440.1 | -
G3PD4: Glycerol 3 phosphate dehydrogenase  menaquinone 7 | Glycerol 3-phosphate + Menaquinone 7 → Dihydroxyacetone phosphate + Menaquinol 7 | cytosol | - | WP_067727126.1 | -
LPLIPAL2A140: Lysophospholipase L2 (2-acylglycerophosphotidate, n-C14:0) | 2-tetradecanoyl-sn-glycerol 3-phosphate + H2O → Glycerol 3-phosphate + 2 H+ + Tetradecanoate (n-C14:0) | cytosol | 3.1.1.5 | WP_067727160.1 | -
2AGPEAT140: 2-acyl-glycerophospho-ethanolamine acyltransferase (n-C14:0) | 2-Acyl-sn-glycero-3-phosphoethanolamine (n-C14:0) + ATP + Tetradecanoate (n-C14:0) → AMP + Phosphatidylethanolamine (ditetradecanoyl, n-C14:0) + Diphosphate | cytosol | - | - | -
LPLIPAL2A141: Lysophospholipase L2 (2-acylglycerophosphotidate, n-C14:1) | 2-tetradec-7-enoyl-sn-glycerol 3-phosphate + H2O → Glycerol 3-phosphate + 2 H+ + Tetradecenoate (n-C14:1) | cytosol | 3.1.1.5 | WP_067727160.1 | -
2AGPEAT141: 2-acyl-glycerophospho-ethanolamine acyltransferase (n-C14:1) | 2-Acyl-sn-glycero-3-phosphoethanolamine (n-C14:1) + ATP + Tetradecenoate (n-C14:1) → AMP + Phosphatidylethanolamine (ditetradec-7-enoyl, n-C14:1) + Diphosphate | cytosol | - | - | -
LPLIPAL2A160: Lysophospholipase L2 (2-acylglycerophosphotidate, n-C16:0) | 2-hexadecanoyl-sn-glycerol 3-phosphate + H2O → Glycerol 3-phosphate + 2 H+ + Hexadecanoate (n-C16:0) | cytosol | 3.1.1.5 | WP_067727160.1 | -
LPLIPAL2A161: Lysophospholipase L2 (2-acylglycerophosphotidate, n-C16:1) | 2-hexadec-9-enoyl-sn-glycerol 3-phosphate + H2O → Glycerol 3-phosphate + 2 H+ + Hexadecenoate (n-C16:1) | cytosol | - | WP_067727160.1 | -
2AGPEAT161: 2-acyl-glycerophospho-ethanolamine acyltransferase (n-C16:1) | 2-Acyl-sn-glycero-3-phosphoethanolamine (n-C16:1) + ATP + Hexadecenoate (n-C16:1) → AMP + Phosphatidylethanolamine (dihexadec-9enoyl, n-C16:1) + Diphosphate | cytosol | - | - | -
LPLIPAL2A180: Lysophospholipase L2 (2-acylglycerophosphotidate, n-C18:0) | 2-octadecanoyl-sn-glycerol 3-phosphate + H2O → Glycerol 3-phosphate + 2 H+ + Octadecanoate (n-C18:0) | cytosol | 3.1.1.5 | WP_067727160.1 | -
2AGPEAT180: 2-acyl-glycerophospho-ethanolamine acyltransferase (n-C18:0) | 2-Acyl-sn-glycero-3-phosphoethanolamine (n-C18:0) + ATP + Octadecanoate (n-C18:0) → AMP + Phosphatidylethanolamine (dioctadecanoyl, n-C18:0) + Diphosphate | cytosol | 2.3.1.40 | - | -
2AGPGAT180: 2-acyl-glycerophospho-glycerol acyltransferase (n-C18:0) | 2-Acyl-sn-glycero-3-phosphoglycerol (n-C18:0) + ATP + Octadecanoate (n-C18:0) → AMP + Phosphatidylglycerol (dioctadecanoyl, n-C18:0) + Diphosphate | cytosol | - | - | -
LPLIPAL2A181: Lysophospholipase L2 (2-acylglycerophosphotidate, n-C18:1) | 2-octadec-11-enoyl-sn-glycerol 3-phosphate + H2O → Glycerol 3-phosphate + 2 H+ + Octadecenoate (n-C18:1) | cytosol | - | WP_067727160.1 | -
2AGPEAT181: 2-acyl-glycerophospho-ethanolamine acyltransferase (n-C18:1) | 2-Acyl-sn-glycero-3-phosphoethanolamine (n-C18:1) + ATP + Octadecenoate (n-C18:1) → AMP + Phosphatidylethanolamine (dioctadec-11-enoyl, n-C18:1) + Diphosphate | cytosol | - | - | -
LPLIPAL2E160: Lysophospholipase L2 (2-acylglycerophosphoethanolamine, n-C16:0) | 2-Acyl-sn-glycero-3-phosphoethanolamine (n-C16:0) + H2O → Sn-Glycero-3-phosphoethanolamine + H+ + Hexadecanoate (n-C16:0) | cytosol | 3.1.1.5 | WP_067727160.1 | -
GPDDA2: Glycerophosphodiester phosphodiesterase (Glycerophosphoethanolamine) | Sn-Glycero-3-phosphoethanolamine + H2O → Ethanolamine + Glycerol 3-phosphate + H+ | cytosol | 3.1.4.46 | WP_067727007.1 or WP_067728159.1 or WP_067729478.1 | -
LPLIPAL2G120: Lysophospholipase L2 (2-acylglycerophosphoglycerol, n-C12:0) | 2-Acyl-sn-glycero-3-phosphoglycerol (n-C12:0) + H2O → Dodecanoate (n-C12:0) + Glycerophosphoglycerol + H+ | cytosol | - | WP_067727160.1 | -
GPDDA4: Glycerophosphodiester phosphodiesterase (Glycerophosphoglycerol) | Glycerophosphoglycerol + H2O → Glycerol + Glycerol 3-phosphate + H+ | cytosol | 3.1.4.46 | WP_067727007.1 or WP_067728159.1 or WP_067729478.1 | -
LPLIPAL2G140: Lysophospholipase L2 (2-acylglycerophosphoglycerol, n-C14:0) | 2-Acyl-sn-glycero-3-phosphoglycerol (n-C14:0) + H2O → Glycerophosphoglycerol + H+ + Tetradecanoate (n-C14:0) | cytosol | - | WP_067727160.1 | -
LPLIPAL2G180: Lysophospholipase L2 (2-acylglycerophosphoglycerol, n-C18:0) | 2-Acyl-sn-glycero-3-phosphoglycerol (n-C18:0) + H2O → Glycerophosphoglycerol + H+ + Octadecanoate (n-C18:0) | cytosol | - | WP_067727160.1 | -
LPLIPAL2G181: Lysophospholipase L2 (2-acylglycerophosphoglycerol, n-C18:1) | 2-Acyl-sn-glycero-3-phosphoglycerol (n-C18:1) + H2O → Glycerophosphoglycerol + H+ + Octadecenoate (n-C18:1) | cytosol | - | WP_067727160.1 | -
PGPP120pp: Phosphatidylglycerol phosphate phosphatase (periplasm, n-C14:0) | H2O + Phosphatidylglycerophosphate (didodecanoyl, n-C12:0) → Phosphatidylglycerol (didodecanoyl, n-C12:0) + Phosphate | periplasm | 3.1.3.27 | - | -
PLIPA1G120pp: Phospholipase A1 (phosphatidylglycerol, n-C12:0) (periplasm) | H2O + Phosphatidylglycerol (didodecanoyl, n-C12:0) → 2-Acyl-sn-glycero-3-phosphoglycerol (n-C12:0) + Dodecanoate (n-C12:0) + H+ | periplasm | - | - | -
PGPP140pp: Phosphatidylglycerol phosphate phosphatase (periplasm, n-C14:0) | H2O + Phosphatidylglycerophosphate (ditetradecanoyl, n-C14:0) → Phosphatidylglycerol (ditetradecanoyl, n-C14:0) + Phosphate | periplasm | - | - | -
PLIPA1G140pp: Phospholipase A1 (phosphatidylglycerol, n-C14:0) (periplasm) | H2O + Phosphatidylglycerol (ditetradecanoyl, n-C14:0) → 2-Acyl-sn-glycero-3-phosphoglycerol (n-C14:0) + H+ + Tetradecanoate (n-C14:0) | periplasm | - | - | -
PGPP180pp: Phosphatidylglycerol phosphate phosphatase (periplasm, n-C18:0) | H2O + Phosphatidylglycerophosphate (dioctadecanoyl, n-C18:0) → Phosphatidylglycerol (dioctadecanoyl, n-C18:0) + Phosphate | periplasm | 3.1.3.27 | - | -
PLIPA1G180pp: Phospholipase A1 (phosphatidylglycerol, n-C18:0) (periplasm) | H2O + Phosphatidylglycerol (dioctadecanoyl, n-C18:0) → 2-Acyl-sn-glycero-3-phosphoglycerol (n-C18:0) + H+ + Octadecanoate (n-C18:0) | periplasm | - | - | -
PGPP181pp: Phosphatidylglycerol phosphate phosphatase (periplasm, n-C18:1) | H2O + Phosphatidylglycerophosphate (dioctadec-11-enoyl, n-C18:1) → Phosphatidylglycerol (dioctadec-11-enoyl, n-C18:1) + Phosphate | periplasm | 3.1.3.27 | - | -
PLIPA1G181pp: Phospholipase A1 (phosphatidylglycerol, n-C18:1) (periplasm) | H2O + Phosphatidylglycerol (dioctadec-11-enoyl, n-C18:1) → 2-Acyl-sn-glycero-3-phosphoglycerol (n-C18:1) + H+ + Octadecenoate (n-C18:1) | periplasm | - | - | -
PLIPA1A120pp: Phospholipase A1 (phosphatidate, n-C12:0) (periplasm) | H2O + 1,2-didodecanoyl-sn-glycerol 3-phosphate → 2-dodecanoyl-sn-glycerol 3-phosphate + Dodecanoate (n-C12:0) | periplasm | 3.1.1.32 | - | -
PLIPA1A140pp: Phospholipase A1 (phosphatidate, n-C14:0) (periplasm) | H2O + 1,2-ditetradecanoyl-sn-glycerol 3-phosphate → 2-tetradecanoyl-sn-glycerol 3-phosphate + Tetradecanoate (n-C14:0) | periplasm | 3.1.1.32 | - | -
PLIPA1A141pp: Phospholipase A1 (phosphatidate, n-C14:1) (periplasm) | H2O + 1,2-ditetradec-7-enoyl-sn-glycerol 3-phosphate → 2-tetradec-7-enoyl-sn-glycerol 3-phosphate + Tetradecenoate (n-C14:1) | periplasm | 3.1.1.32 | - | -
PLIPA1A160pp: Phospholipase A1 (phosphatidate, n-C16:0) (periplasm) | H2O + 1,2-dihexadecanoyl-sn-glycerol 3-phosphate → 2-hexadecanoyl-sn-glycerol 3-phosphate + Hexadecanoate (n-C16:0) | periplasm | 3.1.1.32 | - | -
PLIPA1A161pp: Phospholipase A1 (phosphatidate, n-C16:1) (periplasm) | H2O + 1,2-dihexadec-9-enoyl-sn-glycerol 3-phosphate → 2-hexadec-9-enoyl-sn-glycerol 3-phosphate + Hexadecenoate (n-C16:1) | periplasm | - | - | -
PLIPA1A180pp: Phospholipase A1 (phosphatidate, n-C18:0) (periplasm) | H2O + 1,2-dioctadecanoyl-sn-glycerol 3-phosphate → 2-octadecanoyl-sn-glycerol 3-phosphate + Octadecanoate (n-C18:0) | periplasm | 3.1.1.32 | - | -
PLIPA1A181pp: Phospholipase A1 (phosphatidate, n-C18:1) (periplasm) | H2O + 1,2-dioctadec-11-enoyl-sn-glycerol 3-phosphate → 2-octadec-11-enoyl-sn-glycerol 3-phosphate + Octadecenoate (n-C18:1) | periplasm | - | - | -
PLIPA1E120pp: Phospholipase A1 (phosphatidylethanolamine, n-C12:0) (periplasm) | H2O + Phosphatidylethanolamine (didodecanoyl, n-C12:0) → 2-Acyl-sn-glycero-3-phosphoethanolamine (n-C12:0) + Dodecanoate (n-C12:0) + H+ | periplasm | - | - | -
PLIPA1E140pp: Phospholipase A1 (phosphatidylethanolamine, n-C14:0) (periplasm) | H2O + Phosphatidylethanolamine (ditetradecanoyl, n-C14:0) → 2-Acyl-sn-glycero-3-phosphoethanolamine (n-C14:0) + H+ + Tetradecanoate (n-C14:0) | periplasm | - | - | -
PLIPA1E141pp: Phospholipase A1 (phosphatidylethanolamine, n-C14:1) (periplasm) | H2O + Phosphatidylethanolamine (ditetradec-7-enoyl, n-C14:1) → 2-Acyl-sn-glycero-3-phosphoethanolamine (n-C14:1) + H+ + Tetradecenoate (n-C14:1) | periplasm | - | - | -
PLIPA1E160pp: Phospholipase A1 (phosphatidylethanolamine, n-C16:0) (periplasm) | H2O + Phosphatidylethanolamine (dihexadecanoyl, n-C16:0) → 2-Acyl-sn-glycero-3-phosphoethanolamine (n-C16:0) + H+ + Hexadecanoate (n-C16:0) | periplasm | 3.1.1.32 | - | -
PLIPA1E161pp: Phospholipase A1 (phosphatidylethanolamine, n-C16:1) (periplasm) | H2O + Phosphatidylethanolamine (dihexadec-9enoyl, n-C16:1) → 2-Acyl-sn-glycero-3-phosphoethanolamine (n-C16:1) + H+ + Hexadecenoate (n-C16:1) | periplasm | - | - | -
PLIPA1E180pp: Phospholipase A1 (phosphatidylethanolamine, n-C18:0) (periplasm) | H2O + Phosphatidylethanolamine (dioctadecanoyl, n-C18:0) → 2-Acyl-sn-glycero-3-phosphoethanolamine (n-C18:0) + H+ + Octadecanoate (n-C18:0) | periplasm | 3.1.1.32 | - | -
PLIPA1E181pp: Phospholipase A1 (phosphatidylethanolamine, n-C18:1) (periplasm) | H2O + Phosphatidylethanolamine (dioctadec-11-enoyl, n-C18:1) → 2-Acyl-sn-glycero-3-phosphoethanolamine (n-C18:1) + H+ + Octadecenoate (n-C18:1) | periplasm | - | - | -

Genes: WP_067729314.1, WP_067725421.1, WP_067730309.1, WP_067730542.1, WP_067725440.1, WP_067727126.1, WP_067727007.1, WP_067728159.1, WP_067729478.1, WP_067727160.1